GMP biosynthesis in Micromonospora palomenae

Class: Purine metabolism. Proteins placed by automatic annotation (unreviewed entries).

Sub-pathway: GMP from XMP (L-Gln route)
Step 1 of 1: GMP synthase (glutamine-hydrolyzing) (EC 6.3.5.2). Genes: guaA (FHX75_121976, A0A561WHV7)
  XMP + L-glutamine + ATP + H2O = GMP + L-glutamate + AMP + diphosphate + 2 H(+) [RHEA:11680]
